Transport, Inner Membrane in Hymenobacter psychrophilus CGMCC 1 8975
Subsystem of EMBL GEMs Hymenobacter psychrophilus CGMCC 1 8975, a genome-scale metabolic model of Hymenobacter psychrophilus CGMCC 1 8975. It holds 96 reactions and 21 genes.
The model file names no subsystems; reactions are grouped by the subsystem or pathway that their identifiers have in BiGG, VMH, KEGG or MetaCyc, so a group may be only a fragment of its pathway.

- 2-Acyl-sn-glycero-3-phosphoethanolamine (n-C14:1) [periplasm] → 2-Acyl-sn-glycero-3-phosphoethanolamine (n-C14:1) [cytosol]. 2-Acyl-sn-glycero-3-phosphoethanolamine (n-C14:1) transporter via facilitated diffusion (periplasm), no gene assigned.
- 2-Oxobutanoate [cytosol] + H+ [cytosol] → H+ [periplasm] + 2-Oxobutanoate [periplasm]. 2-oxobutanoate transport out via proton symport (periplasm), no gene assigned.
- H+ [periplasm] + 3-Oxoadipate [periplasm] ⇌ H+ [cytosol] + 3-Oxoadipate [cytosol]. 3OXOADPt LPAREN pp RPAREN, encoded by WP_092737924.1.
- H+ [periplasm] + 4-Hydroxybenzaldehyde [periplasm] → H+ [cytosol] + 4-Hydroxybenzaldehyde [cytosol]. 4-hydroxybenzoaldehyde transport in via proton symport  (periplasm), no gene assigned.
- H+ [periplasm] + 4-Hydroxyphenylacetate [periplasm] → H+ [cytosol] + 4-Hydroxyphenylacetate [cytosol]. 4 hydroxyphenylacetate transport in via proton symport periplasm, no gene assigned.
- Adenosine [periplasm] + H+ [periplasm] ⇌ Adenosine [cytosol] + H+ [cytosol]. Adenosine transport in via proton symport (periplasm), encoded by WP_092741217.1.
- 2-Oxoglutarate [periplasm] + H+ [periplasm] ⇌ 2-Oxoglutarate [cytosol] + H+ [cytosol]. 2-oxoglutarate reversible transport via symport (periplasm), encoded by WP_092737924.1.
- Arsenite [cytosol] + Sodium [periplasm] → Sodium [cytosol] + Arsenite [periplasm]. Arsenite transporter via sodium antiport (periplasm), encoded by WP_092743731.1.
- L-Aspartate [periplasm] + H+ [periplasm] → L-Aspartate [cytosol] + H+ [cytosol]. L-aspartate transport in via proton symport (periplasm), encoded by WP_092736639.1.
- ATP [cytosol] + H2O [cytosol] + Butanesulfonate [periplasm] → ADP [cytosol] + Butanesulfonate [cytosol] + H+ [cytosol] + Phosphate [cytosol]. Butanesulfonate transport via ABC system (periplasm), no gene assigned.
- H+ [periplasm] + Benzaldehyde [periplasm] → H+ [cytosol] + Benzaldehyde [cytosol]. Benzaldehyde transport in via proton symport (periplasm), no gene assigned.
- ATP [cytosol] + H2O [cytosol] + Calcium [periplasm] → ADP [cytosol] + Calcium [cytosol] + H+ [cytosol] + Phosphate [cytosol]. Calcium transport via ABC system (periplasm) (EC 3.6.3.8), encoded by WP_092741106.1.
- CO2 [periplasm] ⇌ CO2 [cytosol]. CO2 transporter via diffusion (periplasm), spontaneous (no gene).
- L-Cysteine [cytosol] → L-Cysteine [periplasm]. L-cysteine export via facilitated transport, encoded by WP_092740579.1.
- Cytidine [periplasm] + H+ [periplasm] ⇌ Cytidine [cytosol] + H+ [cytosol]. Cytidine transport in via proton symport (periplasm), encoded by WP_092741217.1.
- Deoxyadenosine [periplasm] + H+ [periplasm] → Deoxyadenosine [cytosol] + H+ [cytosol]. Deoxyadenosine transport in via proton symport (periplasm), encoded by WP_092741217.1.
- H+ [periplasm] + D Arabinose [cytosol] → H+ [cytosol] + D Arabinose [periplasm]. D-arabinose transport via proton antiport (periplasm), encoded by WP_092737623.1.
- Deoxycytidine [periplasm] + H+ [periplasm] → Deoxycytidine [cytosol] + H+ [cytosol]. Deoxycytidine transport in via proton symport (periplasm), encoded by WP_092741217.1.
- Deoxyguanosine [periplasm] + H+ [periplasm] → Deoxyguanosine [cytosol] + H+ [cytosol]. Deoxyguanosine transport in via proton symport (periplasm), encoded by WP_092741217.1.
- Deoxyinosine [periplasm] + H+ [periplasm] → Deoxyinosine [cytosol] + H+ [cytosol]. Deoxyinosine transport in via proton symport (periplasm), encoded by WP_092741217.1.
- Deoxyuridine [periplasm] + H+ [periplasm] → Deoxyuridine [cytosol] + H+ [cytosol]. Deoxyuridine transport in via proton symport (periplasm), encoded by WP_092741217.1.
- ATP [cytosol] + H2O [cytosol] + Ethanesulfonate [periplasm] → ADP [cytosol] + Ethanesulfonate [cytosol] + H+ [cytosol] + Phosphate [cytosol]. Ethanesulfonate transport via ABC system (periplasm), no gene assigned.
- Ethanol [periplasm] ⇌ Ethanol [cytosol]. Ethanol reversible transport via diffusion (periplasm), spontaneous (no gene).
- ATP [cytosol] + Coenzyme A [cytosol] + H+ [periplasm] + Isobutyrate [periplasm] → AMP [cytosol] + H+ [cytosol] + Diphosphate [cytosol] + Isobutyryl-CoA [cytosol]. Fatty-acid--CoA ligase (isobutanoate transport via vectoral Co-A coupling), no gene assigned.
- GTP [cytosol] + H2O [cytosol] + Fe2+ [periplasm] → Fe2+ [cytosol] + GDP [cytosol] + H+ [cytosol] + Phosphate [cytosol]. Iron (II) transport via ABC system (GTP) (periplasm), encoded by WP_092742867.1.
- GTP [cytosol] + H2O [cytosol] + Fe3+ [periplasm] → Fe3+ [cytosol] + GDP [cytosol] + H+ [cytosol] + Phosphate [cytosol]. Iron (III) transport via ABC system (GTP) (periplasm), encoded by WP_092742867.1.
- ATP [cytosol] + H2O [cytosol] + Sn-Glycero-3-phosphoethanolamine [periplasm] → ADP [cytosol] + Sn-Glycero-3-phosphoethanolamine [cytosol] + H+ [cytosol] + Phosphate [cytosol]. Sn-glycerol-3-phosphoethanolamine transport via ABC system (periplasm), no gene assigned.
- ATP [cytosol] + H2O [cytosol] + Glycerophosphoglycerol [periplasm] → ADP [cytosol] + Glycerophosphoglycerol [cytosol] + H+ [cytosol] + Phosphate [cytosol]. Sn-glycerol-3-phosphoglycerol transport via ABC system (periplasm), no gene assigned.
- D-Galacturonate [periplasm] + H+ [periplasm] ⇌ D-Galacturonate [cytosol] + H+ [cytosol]. D-galacturonate transport via proton symport, reversible (periplasm), encoded by WP_092737596.1 or WP_092741789.1.
- D-Glucuronate [periplasm] + H+ [periplasm] ⇌ D-Glucuronate [cytosol] + H+ [cytosol]. D-glucuronate transport via proton symport, reversible (periplasm), encoded by WP_092737596.1 or WP_092741789.1.
- L-Glutamate [periplasm] + H+ [periplasm] ⇌ L-Glutamate [cytosol] + H+ [cytosol]. L-glutamate transport via proton symport, reversible (periplasm), encoded by WP_092736639.1.
- Phosphate [cytosol] + Glycerol 3-phosphate [periplasm] → Glycerol 3-phosphate [cytosol] + Phosphate [periplasm]. Glycerol-3-phosphate : phosphate antiporter (periplasm), no gene assigned.
- Glycerol [cytosol] ⇌ Glycerol [periplasm]. Glycerol transport via channel (periplasm), spontaneous (no gene).
- Guanosine [periplasm] + H+ [periplasm] → Guanosine [cytosol] + H+ [cytosol]. Guanosine transport in via proton symport (periplasm), encoded by WP_092741217.1.
- Sodium [periplasm] + Bicarbonate [periplasm] → Bicarbonate [cytosol] + Sodium [cytosol]. Bicarbonate transport (Na/HCO3 cotransport periplasme), encoded by WP_092741694.1.
- H2O [periplasm] ⇌ H2O [cytosol]. H2O transport via diffusion (periplasm), spontaneous (no gene).
- Hydrogen sulfide [cytosol] → Hydrogen sulfide [periplasm]. H2s transport (periplasm), spontaneous (no gene).
- H2 [periplasm] ⇌ H2 [cytosol]. Hydrogen transport diffusion (periplasm), spontaneous (no gene).
- H+ [periplasm] + Hexanoate (n-C6:0) [periplasm] ⇌ H+ [cytosol] + Hexanoate (n-C6:0) [cytosol]. Hexanoate transport via proton symport, reversible (periplasm), no gene assigned.
- 3-(3-hydroxy-phenyl)propionate [periplasm] + H+ [periplasm] ⇌ 3-(3-hydroxy-phenyl)propionate [cytosol] + H+ [cytosol]. 3-(3-hydroxyphenyl)propionate transport via proton symport, reversible (periplasm), encoded by WP_092738694.1.
- H+ [periplasm] + L-Isoleucine [periplasm] ⇌ H+ [cytosol] + L-Isoleucine [cytosol]. L-isoleucine reversible transport via proton symport (periplasm), no gene assigned.
- H+ [periplasm] + Inosine [periplasm] ⇌ H+ [cytosol] + Inosine [cytosol]. Inosine transport in via proton symport (periplasm), encoded by WP_092741217.1.
- ATP [cytosol] + H2O [cytosol] + Isethionic acid [periplasm] → ADP [cytosol] + H+ [cytosol] + Isethionic acid [cytosol] + Phosphate [cytosol]. Isethionate transport via ABC system (periplasm), no gene assigned.
- ATP [cytosol] + H2O [cytosol] + KDO(2)-lipid IV(A) [cytosol] → ADP [cytosol] + H+ [cytosol] + Phosphate [cytosol] + KDO(2)-lipid IV(A) [periplasm]. KDO(2)-lipid IV A transport via ABC system (periplasm), encoded by WP_092740211.1 or WP_092743520.1.
- ATP [cytosol] + H2O [cytosol] + L-Leucine [periplasm] → ADP [cytosol] + H+ [cytosol] + L-Leucine [cytosol] + Phosphate [cytosol]. L-leucine transport via ABC system (periplasm), no gene assigned.
- H+ [periplasm] + Melibiose [periplasm] → H+ [cytosol] + Melibiose [cytosol]. Melibiose transport in via symport (periplasm), no gene assigned.
- Methanol [periplasm] ⇌ Methanol [cytosol]. Methanol reversible transport via diffusion (periplasm), spontaneous (no gene).
- Potassium [cytosol] + Ammonium [periplasm] → Ammonium [cytosol] + Potassium [periplasm]. Ammonium transport out via K+ antiport (periplasm), encoded by WP_092738368.1.
- H+ [periplasm] + Nitrate [periplasm] → H+ [cytosol] + Nitrate [cytosol]. Nitrate transport in via proton symport (periplasm), no gene assigned.
- Formate [cytosol] + Oxalate [periplasm] ⇌ Oxalate [cytosol] + Formate [periplasm]. Oxalate:Formate antiporter (periplasm), encoded by WP_092739974.1.
- ATP [cytosol] + H2O [cytosol] + 1,2-didodecanoyl-sn-glycerol 3-phosphate [cytosol] → ADP [cytosol] + H+ [cytosol] + Phosphate [cytosol] + 1,2-didodecanoyl-sn-glycerol 3-phosphate [periplasm]. Phosphatidate transport via ABC system (n-C12:0, periplasm), encoded by WP_092740211.1 or WP_092743520.1.
- ATP [cytosol] + H2O [cytosol] + 1,2-ditetradecanoyl-sn-glycerol 3-phosphate [cytosol] → ADP [cytosol] + H+ [cytosol] + Phosphate [cytosol] + 1,2-ditetradecanoyl-sn-glycerol 3-phosphate [periplasm]. Phosphatidate transport via ABC system (n-C14:0, periplasm), encoded by WP_092740211.1 or WP_092743520.1.
- ATP [cytosol] + H2O [cytosol] + 1,2-ditetradec-7-enoyl-sn-glycerol 3-phosphate [cytosol] → ADP [cytosol] + H+ [cytosol] + Phosphate [cytosol] + 1,2-ditetradec-7-enoyl-sn-glycerol 3-phosphate [periplasm]. Phosphatidate transport via ABC system (n-C14:1, periplasm), encoded by WP_092740211.1 or WP_092743520.1.
- ATP [cytosol] + H2O [cytosol] + 1,2-dihexadecanoyl-sn-glycerol 3-phosphate [cytosol] → ADP [cytosol] + H+ [cytosol] + Phosphate [cytosol] + 1,2-dihexadecanoyl-sn-glycerol 3-phosphate [periplasm]. Phosphatidate transport via ABC system (n-C16:0, periplasm), encoded by WP_092740211.1 or WP_092743520.1.
- ATP [cytosol] + H2O [cytosol] + 1,2-dihexadec-9-enoyl-sn-glycerol 3-phosphate [cytosol] → ADP [cytosol] + H+ [cytosol] + Phosphate [cytosol] + 1,2-dihexadec-9-enoyl-sn-glycerol 3-phosphate [periplasm]. Phosphatidate transport via ABC system (n-C16:1, periplasm), encoded by WP_092740211.1 or WP_092743520.1.
- ATP [cytosol] + H2O [cytosol] + 1,2-dioctadecanoyl-sn-glycerol 3-phosphate [cytosol] → ADP [cytosol] + H+ [cytosol] + Phosphate [cytosol] + 1,2-dioctadecanoyl-sn-glycerol 3-phosphate [periplasm]. Phosphatidate transport via ABC system (n-C18:0, periplasm), encoded by WP_092740211.1 or WP_092743520.1.
- ATP [cytosol] + H2O [cytosol] + 1,2-dioctadec-11-enoyl-sn-glycerol 3-phosphate [cytosol] → ADP [cytosol] + H+ [cytosol] + Phosphate [cytosol] + 1,2-dioctadec-11-enoyl-sn-glycerol 3-phosphate [periplasm]. Phosphatidate transport via ABC system (n-C18:1, periplasm), encoded by WP_092740211.1 or WP_092743520.1.
- Sodium [periplasm] + Phenylacetic acid [periplasm] ⇌ Sodium [cytosol] + Phenylacetic acid [cytosol]. Phenylacetic acid transport via sodium symport MSF, no gene assigned.
- ATP [cytosol] + H2O [cytosol] + Phosphatidylethanolamine (didodecanoyl, n-C12:0) [cytosol] → ADP [cytosol] + H+ [cytosol] + Phosphate [cytosol] + Phosphatidylethanolamine (didodecanoyl, n-C12:0) [periplasm]. Phosphatidylethanolamine transport via ABC system (n-C12:0, periplasm), encoded by WP_092740211.1 or WP_092743520.1.
- ATP [cytosol] + H2O [cytosol] + Phosphatidylethanolamine (ditetradecanoyl, n-C14:0) [cytosol] → ADP [cytosol] + H+ [cytosol] + Phosphate [cytosol] + Phosphatidylethanolamine (ditetradecanoyl, n-C14:0) [periplasm]. Phosphatidylethanolamine transport via ABC system (n-C14:0, periplasm), encoded by WP_092740211.1 or WP_092743520.1.
- ATP [cytosol] + H2O [cytosol] + Phosphatidylethanolamine (ditetradec-7-enoyl, n-C14:1) [cytosol] → ADP [cytosol] + H+ [cytosol] + Phosphate [cytosol] + Phosphatidylethanolamine (ditetradec-7-enoyl, n-C14:1) [periplasm]. Phosphatidylethanolamine transport via ABC system (n-C14:1, periplasm), encoded by WP_092740211.1 or WP_092743520.1.
- ATP [cytosol] + H2O [cytosol] + Phosphatidylethanolamine (dihexadecanoyl, n-C16:0) [cytosol] → ADP [cytosol] + H+ [cytosol] + Phosphate [cytosol] + Phosphatidylethanolamine (dihexadecanoyl, n-C16:0) [periplasm]. Phosphatidylethanolamine transport via ABC system (n-C16:0, periplasm), encoded by WP_092740211.1 or WP_092743520.1.
- ATP [cytosol] + H2O [cytosol] + Phosphatidylethanolamine (dihexadec-9enoyl, n-C16:1) [cytosol] → ADP [cytosol] + H+ [cytosol] + Phosphate [cytosol] + Phosphatidylethanolamine (dihexadec-9enoyl, n-C16:1) [periplasm]. Phosphatidylethanolamine transport via ABC system (n-C16:1, periplasm), encoded by WP_092740211.1 or WP_092743520.1.
- ATP [cytosol] + H2O [cytosol] + Phosphatidylethanolamine (dioctadecanoyl, n-C18:0) [cytosol] → ADP [cytosol] + H+ [cytosol] + Phosphate [cytosol] + Phosphatidylethanolamine (dioctadecanoyl, n-C18:0) [periplasm]. Phosphatidylethanolamine transport via ABC system (n-C18:0, periplasm), encoded by WP_092740211.1 or WP_092743520.1.
- ATP [cytosol] + H2O [cytosol] + Phosphatidylethanolamine (dioctadec-11-enoyl, n-C18:1) [cytosol] → ADP [cytosol] + H+ [cytosol] + Phosphate [cytosol] + Phosphatidylethanolamine (dioctadec-11-enoyl, n-C18:1) [periplasm]. Phosphatidylethanolamine transport via ABC system (n-C18:1, periplasm), encoded by WP_092740211.1 or WP_092743520.1.
- ATP [cytosol] + H2O [cytosol] + Phosphatidylglycerol (didodecanoyl, n-C12:0) [cytosol] → ADP [cytosol] + H+ [cytosol] + Phosphate [cytosol] + Phosphatidylglycerol (didodecanoyl, n-C12:0) [periplasm]. Phosphatidylglycerol transport via ABC system (n-C12:0, periplasm), encoded by WP_092740211.1 or WP_092743520.1.
- ATP [cytosol] + H2O [cytosol] + Phosphatidylglycerol (ditetradecanoyl, n-C14:0) [cytosol] → ADP [cytosol] + H+ [cytosol] + Phosphate [cytosol] + Phosphatidylglycerol (ditetradecanoyl, n-C14:0) [periplasm]. Phosphatidylglycerol transport via ABC system (n-C14:0, periplasm), encoded by WP_092740211.1 or WP_092743520.1.
- ATP [cytosol] + H2O [cytosol] + Phosphatidylglycerol (ditetradec-7-enoyl, n-C14:1) [cytosol] → ADP [cytosol] + H+ [cytosol] + Phosphate [cytosol] + Phosphatidylglycerol (ditetradec-7-enoyl, n-C14:1) [periplasm]. Phosphatidylglycerol transport via ABC system (n-C14:1, periplasm), encoded by WP_092740211.1 or WP_092743520.1.
- ATP [cytosol] + H2O [cytosol] + Phosphatidylglycerol (dihexadecanoyl, n-C16:0) [cytosol] → ADP [cytosol] + H+ [cytosol] + Phosphate [cytosol] + Phosphatidylglycerol (dihexadecanoyl, n-C16:0) [periplasm]. Phosphatidylglycerol transport via ABC system (n-C16:0, periplasm), encoded by WP_092740211.1 or WP_092743520.1.
- ATP [cytosol] + H2O [cytosol] + Phosphatidylglycerol (dihexadec-9-enoyl, n-C16:1) [cytosol] → ADP [cytosol] + H+ [cytosol] + Phosphate [cytosol] + Phosphatidylglycerol (dihexadec-9-enoyl, n-C16:1) [periplasm]. Phosphatidylglycerol transport via ABC system (n-C16:1, periplasm), encoded by WP_092740211.1 or WP_092743520.1.
- ATP [cytosol] + H2O [cytosol] + Phosphatidylglycerol (dioctadecanoyl, n-C18:0) [cytosol] → ADP [cytosol] + H+ [cytosol] + Phosphate [cytosol] + Phosphatidylglycerol (dioctadecanoyl, n-C18:0) [periplasm]. Phosphatidylglycerol transport via ABC system (n-C18:0, periplasm), encoded by WP_092740211.1 or WP_092743520.1.
- ATP [cytosol] + H2O [cytosol] + Phosphatidylglycerol (dioctadec-11-enoyl, n-C18:1) [cytosol] → ADP [cytosol] + H+ [cytosol] + Phosphate [cytosol] + Phosphatidylglycerol (dioctadec-11-enoyl, n-C18:1) [periplasm]. Phosphatidylglycerol transport via ABC system (n-C18:1, periplasm), encoded by WP_092740211.1 or WP_092743520.1.
- ATP [cytosol] + H2O [cytosol] + Phosphatidylglycerophosphate (didodecanoyl, n-C12:0) [cytosol] → ADP [cytosol] + H+ [cytosol] + Phosphate [cytosol] + Phosphatidylglycerophosphate (didodecanoyl, n-C12:0) [periplasm]. Phosphatidylglycerophosphate transport via ABC system (n-C12:0, periplasm), encoded by WP_092740211.1 or WP_092743520.1.
- ATP [cytosol] + H2O [cytosol] + Phosphatidylglycerophosphate (ditetradecanoyl, n-C14:0) [cytosol] → ADP [cytosol] + H+ [cytosol] + Phosphate [cytosol] + Phosphatidylglycerophosphate (ditetradecanoyl, n-C14:0) [periplasm]. Phosphatidylglycerophosphate transport via ABC system (n-C14:0, periplasm), encoded by WP_092740211.1 or WP_092743520.1.
- ATP [cytosol] + H2O [cytosol] + Phosphatidylglycerophosphate (ditetradec-7-enoyl, n-C14:1) [cytosol] → ADP [cytosol] + H+ [cytosol] + Phosphate [cytosol] + Phosphatidylglycerophosphate (ditetradec-7-enoyl, n-C14:1) [periplasm]. Phosphatidylglycerophosphate transport via ABC system (n-C14:1, periplasm), encoded by WP_092740211.1 or WP_092743520.1.
- ATP [cytosol] + H2O [cytosol] + Phosphatidylglycerophosphate (dihexadecanoyl, n-C16:0) [cytosol] → ADP [cytosol] + H+ [cytosol] + Phosphate [cytosol] + Phosphatidylglycerophosphate (dihexadecanoyl, n-C16:0) [periplasm]. Phosphatidylglycerophosphate transport via ABC system (n-C16:0, periplasm), encoded by WP_092740211.1 or WP_092743520.1.
- ATP [cytosol] + H2O [cytosol] + Phosphatidylglycerophosphate (dihexadec-9-enoyl, n-C16:1) [cytosol] → ADP [cytosol] + H+ [cytosol] + Phosphate [cytosol] + Phosphatidylglycerophosphate (dihexadec-9-enoyl, n-C16:1) [periplasm]. Phosphatidylglycerophosphate transport via ABC system (n-C16:1, periplasm), encoded by WP_092740211.1 or WP_092743520.1.
- ATP [cytosol] + H2O [cytosol] + Phosphatidylglycerophosphate (dioctadecanoyl, n-C18:0) [cytosol] → ADP [cytosol] + H+ [cytosol] + Phosphate [cytosol] + Phosphatidylglycerophosphate (dioctadecanoyl, n-C18:0) [periplasm]. Phosphatidylglycerophosphate transport via ABC system (n-C18:0, periplasm), encoded by WP_092740211.1 or WP_092743520.1.
- ATP [cytosol] + H2O [cytosol] + Phosphatidylglycerophosphate (dioctadec-11-enoyl, n-C18:1) [cytosol] → ADP [cytosol] + H+ [cytosol] + Phosphate [cytosol] + Phosphatidylglycerophosphate (dioctadec-11-enoyl, n-C18:1) [periplasm]. Phosphatidylglycerophosphate transport via ABC system (n-C18:1, periplasm), encoded by WP_092740211.1 or WP_092743520.1.
- H2O [cytosol] + Diphosphate [cytosol] → 2 Phosphate [cytosol] + H+ [periplasm]. Inorganic diphosphatase (one proton translocation) (periplasm) (EC 3.6.1.1), encoded by WP_092739493.1.
- Sodium [periplasm] + Propionate (n-C3:0) [periplasm] → Sodium [cytosol] + Propionate (n-C3:0) [cytosol]. Na+/Propionate symporter (periplasm), no gene assigned.
- H+ [periplasm] + L-Proline [periplasm] ⇌ H+ [cytosol] + L-Proline [cytosol]. L-proline reversible transport via proton symport (periplasm), encoded by WP_092737924.1.
- ATP [cytosol] + H2O [cytosol] + Salmochelin-S4 [cytosol] → ADP [cytosol] + H+ [cytosol] + Phosphate [cytosol] + Salmochelin-S4 [periplasm]. Salmochelin S4 transport via ABC system periplasm, encoded by WP_092738110.1.
- ATP [cytosol] + H2O [cytosol] + Sulfoacetate [periplasm] → ADP [cytosol] + H+ [cytosol] + Phosphate [cytosol] + Sulfoacetate [cytosol]. Sulfoacetate transport via ABC system (periplasm), no gene assigned.
- D-tartrate [periplasm] ⇌ D-tartrate [cytosol]. D Tartrate facilitated transport periplasm, no gene assigned.
- ATP [cytosol] + H2O [cytosol] + Taurine [periplasm] → ADP [cytosol] + H+ [cytosol] + Phosphate [cytosol] + Taurine [cytosol]. Taurine transport via ABC system (periplasm) (EC 3.6.3.36), no gene assigned.
- H+ [periplasm] + Thymidine [periplasm] ⇌ H+ [cytosol] + Thymidine [cytosol]. Thymidine transport in via proton symport (periplasm), encoded by WP_092741217.1.
- H+ [periplasm] + 4-Hydroxybenzoate [periplasm] ⇌ 4-Hydroxybenzoate [cytosol] + H+ [cytosol]. UHBZ1t LPAREN pp RPAREN, no gene assigned.
- H+ [periplasm] + Uridine [periplasm] ⇌ H+ [cytosol] + Uridine [cytosol]. Uridine transport in via proton symport (periplasm), encoded by WP_092741217.1.
- H+ [periplasm] + L-Valine [periplasm] ⇌ H+ [cytosol] + L-Valine [cytosol]. L-valine reversible transport via proton symport (periplasm), no gene assigned.
- H+ [periplasm] + Xanthosine [periplasm] ⇌ H+ [cytosol] + Xanthosine [cytosol]. Xanthosine transport via proton symport (periplasm), encoded by WP_092741217.1.
- H+ [periplasm] + L-Xylulose [periplasm] → H+ [cytosol] + L-Xylulose [cytosol]. L-xylulose transport in via proton symport (periplasm), no gene assigned.
- H+ [periplasm] + Arsenate [periplasm] ⇌ Arsenate [cytosol] + H+ [cytosol]. Arsenate reversible transport via symport (periplasm), no gene assigned.
- Arsenate [cytosol] + Sodium [periplasm] → Sodium [cytosol] + Arsenate [periplasm]. Arsenate transporter via sodium antiport (periplasm), encoded by WP_092743731.1.
- H+ [cytosol] + Indole [cytosol] → H+ [periplasm] + Indole [periplasm]. Indole transport via proton symport, irreversible (periplasm), encoded by WP_092737899.1 or WP_092738382.1 or (WP_092738382.1 and WP_092738383.1).
- H+ [periplasm] + Indole [periplasm] ⇌ H+ [cytosol] + Indole [cytosol]. Indole transport via proton symport, reversible (periplasm), no gene assigned.

Genes: WP_092737924.1, WP_092741217.1, WP_092743731.1, WP_092736639.1, WP_092741106.1, WP_092740579.1, WP_092737623.1, WP_092742867.1, WP_092737596.1, WP_092741789.1, WP_092741694.1, WP_092738694.1, WP_092737899.1, WP_092738382.1, WP_092738383.1, WP_092740211.1, WP_092743520.1, WP_092738368.1, WP_092739974.1, WP_092739493.1, WP_092738110.1